Pyridoxine 5'-phosphate biosynthesis in Hoeflea phototrophica DFL-43

Class: Cofactor biosynthesis. Proteins placed by automatic annotation (unreviewed entries).

Sub-pathway: pyridoxine 5'-phosphate from D-erythrose 4-phosphate
Step 4 of 5: 4-hydroxythreonine-4-phosphate dehydrogenase (EC 1.1.1.262). Genes: pdxA (HPDFL43_05190, A9D464)
  4-(phosphooxy)-L-threonine + NAD(+) = 3-amino-2-oxopropyl phosphate + CO2 + NADH [RHEA:32275]
Step 5 of 5: pyridoxine 5'-phosphate synthase (EC 2.6.99.2). Genes: pdxJ (HPDFL43_04655, A9D3P7)
  3-amino-2-oxopropyl phosphate + 1-deoxy-D-xylulose 5-phosphate = pyridoxine 5'-phosphate + phosphate + 2 H2O + H(+) [RHEA:15265]
